Organism: Strongyloides ratti. Proteins placed by automatic annotation (unreviewed entries).

Member: aminocarboxymuconate-semialdehyde decarboxylase (EC 4.1.1.45). Genes: SRAE_2000088600 (A0A090L8Z0), SRAE_2000088800 (A0A090LDN3)
  (2Z,4Z)-2-amino-3-carboxymuconate 6-semialdehyde + H(+) = 2-aminomuconate 6-semialdehyde + CO2 [RHEA:16557]

Pathway: quinolate metabolism (secondary metabolite metabolism) in Strongyloides ratti.
